One subsystem of EMBL GEMs Fuerstia marisgermanicae NH11, a genome-scale metabolic model of Fuerstia marisgermanicae NH11: 4 reactions and 3 genes.
The model file names no subsystems; reactions are grouped by the subsystem or pathway that their identifiers have in BiGG, VMH, KEGG or MetaCyc, so a group may be only a fragment of its pathway.

- 2-Oxoglutarate + CoA + H+ + Oxidized ferredoxin -> CO2 + Succinyl-CoA + Reduced ferredoxin in the cytosol. 2-oxoglutarate synthase (rev) (EC 1.2.7.3), no gene assigned.
- ATP + Bicarbonate + Pyruvate -> ADP + H+ + Oxaloacetate + Phosphate in the cytosol. Pyruvate carboxylase (EC 6.4.1.1), encoded by WP_077026520.1.
- NAD+ + Dihydrolipoamide -> H+ + NADH + Lipoamide in the cytosol. Pyruvate dehydrogenase (dihydrolipoamide dehydrogenase) reversible (EC 1.8.1.4), encoded by WP_077027953.1.
- 2-Oxoglutarate + H+ + Lipoamide <-> CO2 + S Succinyldihydrolipoamide in the cytosol. Oxoglutarate dehydrogenase (lipoamide) (EC 1.2.4.2), encoded by WP_083732503.1.

Genes: WP_083732503.1, WP_077026520.1, WP_077027953.1

Subsystem: TCA cycle